EMBL GEMs Pseudoruegeria lutimaris DSM 25294: Alternate Carbon Metabolism
Organism: Pseudoruegeria lutimaris DSM 25294
137 reactions and 152 genes.
The model file names no subsystems; reactions are grouped by the subsystem or pathway that their identifiers have in BiGG, VMH, KEGG or MetaCyc, so a group may be only a fragment of its pathway.

reaction | equation | compartment | EC | gene rule | PMID
2hh24dd hydratase | H2O + 2-Hydroxyhepta-2-4-dienedioate → 2,4-Dihydroxyhept-2-enedioate | cytosol | - | WP_093162842.1 or WP_093163684.1 | -
2,4-dihydroxyhept-2-ene-1,7-dioic acid aldolase | 2,4-Dihydroxyhept-2-enedioate → Pyruvate + Succinic semialdehyde | cytosol | 4.1.2.52 | WP_093162822.1 or (WP_093161302.1 and WP_093162822.1) | -
2-dehydro-3-deoxy-6-phosphogalactonate aldolase | 2-Dehydro-3-deoxy-D-galactonate 6-phosphate ⇌ Glyceraldehyde 3-phosphate + Pyruvate | cytosol | 4.1.2.55 | WP_093147995.1 | -
Tagatose-bisphosphate aldolase | D-Tagatose 1,6-biphosphate ⇌ Dihydroxyacetone phosphate + Glyceraldehyde 3-phosphate | cytosol | 4.1.2.40 | WP_093157217.1 or (WP_093156311.1 and WP_093164309.1) | -
Alkaline phosphatase | Dihydroxyacetone phosphate + H2O → Dihydroxyacetone + Phosphate | cytosol | 3.1.3.2 | WP_093164226.1 | -
L-fuculose 1-phosphate aldolase | L-Fuculose 1-phosphate ⇌ Dihydroxyacetone phosphate + L-Lactaldehyde | cytosol | 4.1.2.17 | WP_093158610.1 | -
Glycerol-3-phosphate dehydrogenase (NADP) | Glycerol 3-phosphate + NADP+ ⇌ Dihydroxyacetone phosphate + H+ + NADPH | cytosol | 1.1.1.94 | WP_093162718.1 | -
Rhamnulose-1-phosphate aldolase | L-Rhamnulose 1-phosphate ⇌ Dihydroxyacetone phosphate + L-Lactaldehyde | cytosol | 4.1.2.19 | WP_093155090.1 | -
Lactaldehyde dehydrogenase | H2O + L-Lactaldehyde + NAD+ → 2 H+ + L-Lactate + NADH | cytosol | 1.2.1.22 | WP_093150145.1 or WP_093155964.1 or WP_093156036.1 or WP_093158303.1 or WP_093160351.1 or WP_093163613.1 | -
Lacaldehyde reductase (S-propane-1,2-diol forming) | H+ + L-Lactaldehyde + NADH ⇌ (S)-Propane-1,2-diol + NAD+ | cytosol | 1.1.1.77 | WP_093162780.1 or WP_093164015.1 | -
Methylisocitrate lyase | Methylisocitrate ⇌ Pyruvate + Succinate | cytosol | 4.1.3.30 | WP_093163906.1 | -
3-oxoacid CoA-transferase (Succinyl-CoA: 3-methylbutanoate) | Succinyl-CoA + 3-Methylbutanoic acid ⇌ Succinate + Isovaleryl-CoA | cytosol | - | - | -
4-methyl-2-oxopentaoate dehydrogenase (ferredoxin) | 4-Methyl-2-oxopentanoate + CoA + Ferredoxin (oxidized form 4:2) ⇌ CO2 + H+ + Isovaleryl-CoA + Ferredoxin (reduced form 4:2) | cytosol | - | - | -
3-methyl-2-oxobutanoate dehydrogenase (ferredoxin) | 3-Methyl-2-oxobutanoate + CoA + Ferredoxin (oxidized form 4:2) ⇌ CO2 + H+ + Isobutyryl-CoA + Ferredoxin (reduced form 4:2) | cytosol | - | - | -
3-methyl-2-oxopentanoate dehydrogenase (ferredoxin) | (S)-3-Methyl-2-oxopentanoate + CoA + Ferredoxin (oxidized form 4:2) ⇌ CO2 + H+ + 2-Methylbutanoyl-CoA + Ferredoxin (reduced form 4:2) | cytosol | - | - | -
Propanoyl-CoA: succinate CoA-transferase | Propanoyl-CoA + Succinate → Propionate (n-C3:0) + Succinyl-CoA | cytosol | 2.8.3.1 | WP_093149161.1 | -
Acetate-CoA ligase (ADP-forming) | ATP + CoA + Propionate (n-C3:0) → ADP + Phosphate + Propanoyl-CoA | cytosol | 6.2.1.13 | WP_093152557.1 | -
2-methylcitrate synthase | H2O + Oxaloacetate + Propanoyl-CoA → 2-Methylcitrate + CoA + H+ | cytosol | 2.3.3.5 | - | -
2-methylcitrate dehydratase | 2-Methylcitrate → Cis-2-Methylaconitate + H2O | cytosol | 4.2.1.79 | - | -
2-methylisocitrate dehydratase | Cis-2-Methylaconitate + H2O ⇌ Methylisocitrate | cytosol | 4.2.1.99 | WP_093162039.1 or WP_093162042.1 | -
Phosphate acetyltransferase | Phosphate + Propanoyl-CoA → CoA + Propanoyl phosphate | cytosol | 2.3.1.8 | WP_093157634.1 | -
Propionate kinase | ADP + Propanoyl phosphate ⇌ ATP + Propionate (n-C3:0) | cytosol | 2.7.2.15 | WP_093162772.1 | -
Methylmalonyl-CoA mutase | Succinyl-CoA → (S)-Methylmalonyl-CoA | cytosol | - | WP_093157664.1 | -
Methylmalonyl-CoA decarboxylase | H+ + (S)-Methylmalonyl-CoA → CO2 + Propanoyl-CoA | cytosol | 4.1.1.9 | - | -
Methylmalonyl-CoA epimerase | (R)-Methylmalonyl-CoA ⇌ (S)-Methylmalonyl-CoA | cytosol | 5.1.99.1 | WP_093155563.1 | -
Methylmalonyl-CoA mutase | Succinyl-CoA → (R)-Methylmalonyl-CoA | cytosol | 5.4.99.2 | WP_093157664.1 | -
5-dehydro-D-gluconate reductase | 5-Dehydro-D-gluconate + H+ + NADPH ⇌ D-Gluconate + NADP+ | cytosol | 1.1.1.69 | WP_093158220.1 | -
Arabinose-5-phosphate isomerase | D-Ribulose 5-phosphate ⇌ D-Arabinose 5-phosphate | cytosol | 5.3.1.13 | WP_093151144.1 | -
Alpha-amylase | 1,4-alpha-D-glucan → Maltohexaose | cytosol | - | WP_093156641.1 | -
Amylomaltase (maltohexaose) | Maltose + Maltohexaose → D-Glucose + Maltoheptaose | cytosol | 2.4.1.25 | WP_093159551.1 | -
Xylose isomerase | D-Glucose ⇌ D-Fructose | cytosol | 5.3.1.5 | WP_093147452.1 | -
Hexokinase (D-fructose:ATP) | ATP + D-Fructose → ADP + D-Fructose 6-phosphate + H+ | cytosol | 2.7.1.4 | WP_093149079.1 or WP_093164307.1 or WP_093164313.1 | -
Mannose-6-phosphate isomerase | D-Mannose 6-phosphate ⇌ D-Fructose 6-phosphate | cytosol | 5.3.1.8 | WP_093161859.1 | -
Maltodextrin glucosidase (maltoheptaose) | H2O + Maltoheptaose → D-Glucose + Maltohexaose | cytosol | 3.2.1.20 | WP_093161308.1 | -
Maltodextrin glucosidase (maltohexaose) | H2O + Maltohexaose → D-Glucose + Maltopentaose | cytosol | 3.2.1.20 | WP_093161308.1 | -
Amylomaltase (maltopentaose) | Maltose + Maltopentaose → D-Glucose + Maltohexaose | cytosol | 2.4.1.25 | WP_093159551.1 | -
Maltodextrin phosphorylase (maltohexaose) | Maltohexaose + Phosphate ⇌ D-Glucose 1-phosphate + Maltopentaose | cytosol | 2.4.1.1 | WP_093159528.1 | -
Maltodextrin phosphorylase (maltopentaose) | Maltopentaose + Phosphate ⇌ D-Glucose 1-phosphate + Maltotetraose | cytosol | 2.4.1.1 | WP_093159528.1 | -
Maltodextrin phosphorylase (maltoheptaose) | Maltoheptaose + Phosphate ⇌ D-Glucose 1-phosphate + Maltohexaose | cytosol | 2.4.1.1 | WP_093159528.1 | -
Phosphoglucomutase | D-Glucose 1-phosphate ⇌ D-Glucose 6-phosphate | cytosol | 5.4.2.5 | WP_093149011.1 or WP_093153575.1 or WP_093154258.1 or WP_093157298.1 | -
UDPglucose--hexose-1-phosphate uridylyltransferase | Alpha-D-Galactose 1-phosphate + UDPglucose ⇌ D-Glucose 1-phosphate + UDPgalactose | cytosol | 2.7.7.12 | WP_093149559.1 | -
UDPglucose 4-epimerase | UDPglucose ⇌ UDPgalactose | cytosol | 5.1.3.2 | WP_093148490.1 or WP_093151106.1 or WP_093155759.1 or WP_093160397.1 or WP_093160448.1 or WP_093161529.1 or WP_093161820.1 or WP_093161834.1 | -
Amylomaltase (maltotetraose) | Maltose + Maltotetraose → D-Glucose + Maltopentaose | cytosol | 2.4.1.25 | WP_093159551.1 | -
Maltodextrin glucosidase (maltopentaose) | H2O + Maltopentaose → D-Glucose + Maltotetraose | cytosol | 3.2.1.74 | WP_093161308.1 | -
Maltodextrin glucosidase (maltotetraose) | H2O + Maltotetraose → D-Glucose + Maltotriose | cytosol | - | WP_093161308.1 | -
Amylomaltase (maltotriose) | Maltose + Maltotriose → D-Glucose + Maltotetraose | cytosol | 2.4.1.25 | WP_093159551.1 | -
Maltodextrin glucosidase (maltotriose) | H2O + Maltotriose → D-Glucose + Maltose | cytosol | 3.2.1.20 | WP_093161308.1 | -
Maltose trehalose isomerase | Trehalose ⇌ Maltose | cytosol | 5.4.99.16 | WP_093155144.1 | -
N-acetylmuramate 6-phosphate hydrolase | N-acetylmuramate 6-phosphate + H2O → N-Acetyl-D-glucosamine 6-phosphate + D-Lactate | cytosol | 4.2.1.126 | WP_093157597.1 | -
N-acetylglucosamine-6-phosphate deacetylase | N-Acetyl-D-glucosamine 6-phosphate + H2O → Acetate + D-Glucosamine 6-phosphate | cytosol | 3.5.1.25 | WP_093157609.1 | -
Glucosamine-6-phosphate deaminase | D-Glucosamine 6-phosphate + H2O → D-Fructose 6-phosphate + Ammonium | cytosol | 3.5.99.6 | WP_093151550.1 | -
N-acetylmannosamine 6-phosphate epimerase | N-Acetyl-D-mannosamine 6-phosphate ⇌ N-Acetyl-D-glucosamine 6-phosphate | cytosol | 5.1.3.9 | WP_093151541.1 | -
N-Acetylneuraminate lyase | N-Acetylneuraminate → N-Acetyl-D-mannosamine + Pyruvate | cytosol | 4.1.3.3 | WP_093151517.1 | -
N-acetyl-D-mannosamine kinase | N-Acetyl-D-mannosamine + ATP → N-Acetyl-D-mannosamine 6-phosphate + ADP + H+ | cytosol | 2.7.1.60 | WP_093151545.1 or WP_093151941.1 | -
Adenosine hydrolase | Adenosine + H2O → Adenine + D-Ribose | cytosol | 3.2.2.8 | WP_093155850.1 | -
Ribokinase | ATP + D-Ribose → ADP + H+ + Alpha-D-Ribose 5-phosphate | cytosol | 2.7.1.15 | WP_093152532.1 or WP_093162664.1 or WP_093162695.1 | -
Phosphopentomutase | Alpha-D-Ribose 1-phosphate ⇌ Alpha-D-Ribose 5-phosphate | cytosol | 5.4.2, 5.4.2.2, 5.4.2.7 | WP_093157298.1 or WP_093159556.1 or WP_093161123.1 | -
Alcohol dehydrogenase (glycerol) | D-Glyceraldehyde + H+ + NADH ⇌ Glycerol + NAD+ | cytosol | 1.1.1.72 | WP_093156036.1 or WP_093163338.1 | -
Glycerol kinase | ATP + Glycerol → ADP + Glycerol 3-phosphate + H+ | cytosol | 2.7.1.30 | WP_093149861.1 or WP_093163954.1 | -
Alcohol dehydrogenase (butanol) | NAD+ + Butanol ⇌ Butanal + H+ + NADH | cytosol | 1.1.1, 1.1.1.- | WP_093155964.1 or WP_093163338.1 | -
Aldehyde dehydrogenase (butanal, NAD) | Butanal + H2O + NAD+ → Butyrate (n-C4:0) + 2 H+ + NADH | cytosol | - | WP_093160351.1 | -
Acetyl-CoA:butyrate-CoA transferase | Acetyl-CoA + Butyrate (n-C4:0) → Acetate + Butanoyl-CoA | cytosol | 2.8.3.8 | WP_093155912.1 and WP_093157725.1 | -
Aldehyde dehydrogenase (propanal, NADP) | H2O + NADP+ + Propanal → 2 H+ + NADPH + Propionate (n-C3:0) | cytosol | - | WP_093150145.1 | -
Altronate hydrolase | D-Altronate → 2-Dehydro-3-deoxy-D-gluconate + H2O | cytosol | 4.2.1.7 | WP_093148349.1 or WP_093155810.1 | -
2-dehydro-3-deoxygluconokinase | 2-Dehydro-3-deoxy-D-gluconate + ATP → 2-Dehydro-3-deoxy-D-gluconate 6-phosphate + ADP + H+ | cytosol | 2.7.1.45 | WP_093148202.1 or WP_093164307.1 | -
L-fucose isomerase | D Arabinose ⇌ D-Ribulose | cytosol | 5.3.1.3 | WP_093150896.1 | -
L-arabinose isomerase | L-Arabinose ⇌ L-Ribulose | cytosol | 5.3.1.4 | WP_093153316.1 | -
L-ribulokinase (L-ribulose) | ATP + L-Ribulose → ADP + H+ + L-Ribulose 5-phosphate | cytosol | 2.7.1.16 | WP_093153324.1 or WP_093162677.1 | -
L-ribulose-phosphate 4-epimerase | L-Ribulose 5-phosphate ⇌ D-Xylulose 5-phosphate | cytosol | 5.1.3.4 | WP_093153313.1 | -
3,5-cyclic-nucleotide phosphodiesterase | H2O + Cyclic diguanosine monophosphate → H+ + 5-Phosphoguanylyl(3->5)guanosine | cytosol | - | WP_093148197.1 or WP_093149574.1 or WP_093154720.1 or WP_093155029.1 or WP_093158941.1 | -
Cytidine hydrolase | Cytidine + H2O → Cytosine + D-Ribose | cytosol | 3.2.2.8 | WP_093151854.1 or WP_093155850.1 | -
Deoxyribokinase | ATP + Deoxyribose → 2-Deoxy-D-ribose 5-phosphate + ADP + H+ | cytosol | 2.7.1.15 | WP_093162664.1 | -
Deoxyribose-phosphate aldolase | 2-Deoxy-D-ribose 5-phosphate → Acetaldehyde + Glyceraldehyde 3-phosphate | cytosol | 4.1.2.4 | WP_093150148.1 | -
Aldehyde dehydrogenase (acetaldehyde, NAD) | Acetaldehyde + H2O + NAD+ → Acetate + 2 H+ + NADH | cytosol | 1.2.1.5 | WP_068317732.1 or WP_093148874.1 or WP_093150145.1 or WP_093152998.1 or WP_093158303.1 or WP_093160351.1 | -
Aldehyde dehydrogenase (acetaldehyde, NADP) | Acetaldehyde + H2O + NADP+ → Acetate + 2 H+ + NADPH | cytosol | 1.2.1.5 | WP_093150145.1 or WP_093160351.1 | -
Phosphopentomutase 2 (deoxyribose) | 2-Deoxy-D-ribose 1-phosphate ⇌ 2-Deoxy-D-ribose 5-phosphate | cytosol | 5.4.2.7 | WP_093161123.1 | -
L-fucose isomerase | L-Fucose ⇌ L-fuculose | cytosol | 5.3.1.3 | WP_093157367.1 | -
L-fuculokinase | ATP + L-fuculose → ADP + L-Fuculose 1-phosphate + H+ | cytosol | 2.7.1.51 | - | -
Beta-fructofuranosidase | H2O + Sucrose 6-phosphate → D-Fructose + D-Glucose 6-phosphate | cytosol | 3.2.1.26 | - | -
Formyl-CoA Transferase | Formyl-CoA + Oxalate ⇌ Formate + Oxalyl-CoA | cytosol | 2.8.3.16 | WP_093165024.1 | -
Fructose-1-phosphate kinase | ATP + D-Fructose 1-phosphate → ADP + D-Fructose 1,6-bisphosphate + H+ | cytosol | 2.7.1.56 | WP_093165043.1 | -
Glycerol-2-phosphate phosphatase | Glycerol 2-phosphate + H2O → Glycerol + Phosphate | cytosol | 3.1.3.19 | WP_093152412.1 | -
Galactarate dehydratase | D-Galactarate → 5-Dehydro-4-deoxy-D-glucarate + H2O | cytosol | 4.2.1.42 | WP_093148349.1 or WP_093153304.1 | -
5-dehydro-4-deoxyglucarate aldolase | 5-Dehydro-4-deoxy-D-glucarate → 2-Hydroxy-3-oxopropanoate + Pyruvate | cytosol | 4.1.2.20 | WP_093158438.1 | -
Hydroxypyruvate isomerase | Hydroxypyruvate ⇌ 2-Hydroxy-3-oxopropanoate | cytosol | 5.3.1.22 | WP_093152985.1 | -
Tartronate semialdehyde reductase | 2-Hydroxy-3-oxopropanoate + H+ + NADH ⇌ (R)-Glycerate + NAD+ | cytosol | 1.1.1.60 | WP_093152981.1 or WP_093153286.1 or WP_093156818.1 or WP_093158224.1 or WP_093158913.1 | -
Galactonate dehydratase | D-Galactonate → 2-Dehydro-3-deoxy-D-galactonate + H2O | cytosol | 4.2.1.6 | WP_093147995.1 or WP_093155400.1 or WP_093162807.1 | -
2-dehydro-3-deoxygalactonokinase | 2-Dehydro-3-deoxy-D-galactonate + ATP → 2-Dehydro-3-deoxy-D-galactonate 6-phosphate + ADP + H+ | cytosol | 2.7.1.58 | WP_093147998.1 | -
Aldose-1-epimerase | Beta D-Galactose → D-Galactose | periplasm | 5.1.3.3 | WP_093154078.1 | -
A-galactosidase (melibiose) | H2O + Melibiose → D-Galactose + D-Glucose | cytosol | 3.2.1.22 | WP_093147463.1 or WP_093148005.1 | -
Galactokinase | ATP + D-Galactose ⇌ ADP + Alpha-D-Galactose 1-phosphate + H+ | cytosol | 2.7.1.6 | WP_093149563.1 | -
Glucarate dehydratase | D-Glucarate → 5-Dehydro-4-deoxy-D-glucarate + H2O | cytosol | 4.2.1.40 | WP_093153292.1 | -
Galactitol-1-phosphate dehydrogenase | Galactitol 1-phosphate + NAD+ ⇌ H+ + NADH + D-Tagatose 6-phosphate | cytosol | 1.1.1.251, 1.1.1. | WP_093156562.1 | -
Phosphofructokinase | ATP + D-Tagatose 6-phosphate → ADP + H+ + D-Tagatose 1,6-biphosphate | cytosol | 2.7.1.56 | WP_093148513.1 | -
Glucuronate isomerase (D-glucuronate) | D-Glucuronate ⇌ D-Fructuronate | cytosol | 5.3.1.12 | WP_093155830.1 | -
Mannonate oxidoreductase | D-Mannonate + NAD+ ⇌ D-Fructuronate + H+ + NADH | cytosol | 1.1.1.57 | WP_093161449.1 | -
Glucuronate isomerase (D-galacturonate) | D-Galacturonate ⇌ D-Tagaturonate | cytosol | 5.3.1.12 | WP_093155830.1 | -
Tagaturonate reductase | D-Altronate + NAD+ ⇌ H+ + NADH + D-Tagaturonate | cytosol | 1.1.1.58 | WP_093155941.1 | -
Hydroxypyruvate reductase (NADH) | H+ + Hydroxypyruvate + NADH → (R)-Glycerate + NAD+ | cytosol | 1.1.1.81 | WP_093147915.1 or WP_093151278.1 or WP_093152277.1 or WP_093152507.1 or WP_093157202.1 | -
Hydroxypyruvate reductase (NADPH) | H+ + Hydroxypyruvate + NADPH → (R)-Glycerate + NADP+ | cytosol | 1.1.1.81 | WP_093147915.1 or WP_093151278.1 | -
L-idonate 5-dehydrogenase | 5-Dehydro-D-gluconate + H+ + NADH ⇌ L-Idonate + NAD+ | cytosol | 1.1.1.366 | WP_093162813.1 | -
L-indonate 5-dehydrogenase (NADP) | 5-Dehydro-D-gluconate + H+ + NADPH → L-Idonate + NADP+ | cytosol | 1.1.1.264 | WP_093162813.1 | -
Ketoinositol reductase | Myo-Inositol + NADP+ ⇌ H+ + NADPH + 2-Inosose | cytosol | - | WP_093156314.1 or WP_093157211.1 | -
B-galactosidase | H2O + Lactose → D-Galactose + D-Glucose | cytosol | 3.2.1.23 | WP_093147987.1 | -
Lyxose isomerase | L-Lyxose → L-Xylulose | cytosol | 5.3.1.- | WP_093155086.1 | -
L-xylulokinase | ATP + L-Xylulose → ADP + H+ + L-Xylulose 5-phosphate | cytosol | 2.7.1.53 | WP_093153324.1 or WP_093155262.1 | -
L-xylulose 5-phosphate 3-epimerase | L-Xylulose 5-phosphate → L-Ribulose 5-phosphate | cytosol | 5.1.3.22 | WP_093153313.1 or WP_093153747.1 | -
Malate decarboxylating oxidoreductase (decarboxylating) | D-Malate + NAD+ → CO2 + NADH + Pyruvate | cytosol | 1.1.1.83 | WP_093156316.1 or WP_093156318.1 | -
D-mannonate hydrolyase | D-Mannonate → 2-Dehydro-3-deoxy-D-gluconate + H2O | cytosol | 4.2.1.8 | WP_093161454.1 | -
2-Oxobutanoate formate lyase | 2-Oxobutanoate + CoA → Formate + Propanoyl-CoA | cytosol | 2.3.1.54 | WP_093156615.1 or (WP_093156615.1 and WP_093156618.1) | -
2-oxopent-4-enoate hydratase | H2O + 2-Oxopent-4-enoate → 4-Hydroxy-2-oxopentanoate | cytosol | 4.2.1.80 | WP_093162842.1 | -
4-hydroxy-2-oxopentanoate aldolase | 4-Hydroxy-2-oxopentanoate → Acetaldehyde + Pyruvate | cytosol | 4.1.3.39 | - | -
Phenylacetate-CoA ligase | ATP + CoA + Phenylacetic acid → AMP + Phenylacetyl-CoA + Diphosphate | cytosol | 6.2.1.30 | WP_093164242.1 | -
Ring 1,2-phenylacetyl-CoA epoxidase (NADPH) | H+ + NADPH + O2 + Phenylacetyl-CoA → H2O + NADP+ + Ring 1,2-epoxyphenylacetyl-CoA | cytosol | - | - | -
Ring 1,2-epoxyphenylacetyl-CoA isomerase (oxepin-CoA forming) | Ring 1,2-epoxyphenylacetyl-CoA ⇌ 2-oxepin-2(3H)-ylideneacetyl-CoA | cytosol | - | WP_093159185.1 | -
Oxepin-CoA hydrolase/ 3-oxo-5,6-dehydrosuberyl-CoA semialdehyde dehydrogenase (NADP+) | 2-oxepin-2(3H)-ylideneacetyl-CoA + 2 H2O + NADP+ → 3-oxo-5,6-dehydrosuberyl-CoA + 2 H+ + NADPH | cytosol | - | WP_093159604.1 | -
3-oxo-5,6-dehydrosuberyl-CoA thiolase | 3-oxo-5,6-dehydrosuberyl-CoA + CoA → 2,3-dehydroadipyl-CoA + Acetyl-CoA | cytosol | 2.3.1.223 | - | -
2,3-dehydroadipyl-CoA hydratase | 2,3-dehydroadipyl-CoA + H2O ⇌ (3S)-3-Hydroxyadipyl-CoA | cytosol | 4.2.1.17 | WP_093153342.1 or WP_093156513.1 | -
3-hydroxyadipyl-CoA dehydrogenase (NAD+) | (3S)-3-Hydroxyadipyl-CoA + NAD+ ⇌ H+ + NADH + 3-Oxoadipyl-CoA | cytosol | 1.1.1.35 | WP_093164475.1 | -
Acetyl-CoA:hexanoate-CoA transferase | Acetyl-CoA + Hexanoate (n-C6:0) → Acetate + Hexanoyl-CoA (n-C6:0CoA) | cytosol | 2.8.3.8 | WP_093155912.1 and WP_093157725.1 | -
Phosphoglycolate phosphatase | 2-Phosphoglycolate + H2O → Glycolate + Phosphate | cytosol | 3.1.3.18 | WP_093147226.1 or WP_093149006.1 or WP_093149011.1 or WP_093156722.1 | -
Glycolate oxidase | Glycolate + Ubiquinone-8 → Glyoxylate + Ubiquinol-8 | cytosol | - | (WP_093159658.1 and WP_093159722.1) or (WP_093159653.1 and WP_093159658.1 and WP_093159722.1) | -
Glycolate oxidase | Glycolate + Menaquinone 8 → Glyoxylate + Menaquinol 8 | cytosol | - | (WP_093159658.1 and WP_093159722.1) or (WP_093159653.1 and WP_093159658.1 and WP_093159722.1) | -
Glycolate oxidase | 2-Demethylmenaquinone 8 + Glycolate → 2-Demethylmenaquinol 8 + Glyoxylate | cytosol | - | (WP_093159658.1 and WP_093159722.1) or (WP_093159653.1 and WP_093159658.1 and WP_093159722.1) | -
Phosphomannomutase | D-Mannose 1-phosphate ⇌ D-Mannose 6-phosphate | cytosol | 5.4.2.8 | WP_093157298.1 | -
Mannose 6-phosphate phosphatase | H2O + D-Mannose 6-phosphate → D-Mannose + Phosphate | cytosol | - | WP_093164185.1 | -
L-rhamnose isomerase | L-Rhamnose ⇌ L-Rhamnulose | cytosol | 5.3.1.14 | WP_093155086.1 | -
Rhamnulokinase | ATP + L-Rhamnulose → ADP + H+ + L-Rhamnulose 1-phosphate | cytosol | 2.7.1.5 | - | -
Sucrose hydrolyzing enzyme | H2O + Sucrose → D-Fructose + D-Glucose | cytosol | 3.2.1.48 | WP_093161308.1 | -
Trehalose-6-phosphate hydrolase | H2O + Alpha,alpha'-Trehalose 6-phosphate → D-Glucose 6-phosphate + D-Glucose | cytosol | 3.2.1.93 | WP_093157149.1 or WP_093161308.1 | -
Uridine hydrolase | H2O + Uridine → D-Ribose + Uracil | cytosol | 3.2.2.3 | WP_093151854.1 or WP_093155850.1 | -
Xylose isomerase | D-Xylose ⇌ D-Xylulose | cytosol | 5.3.1.5 | WP_093147452.1 | -
Xylulokinase | ATP + D-Xylulose → ADP + H+ + D-Xylulose 5-phosphate | cytosol | 2.7.1.17 | WP_093147447.1 or WP_093153257.1 or WP_093153324.1 or WP_093155083.1 or WP_093162677.1 | -
Gamma-glutamyl-gamma aminobutyric acid dehydrogenase | Gamma-glutamyl-gamma-butyraldehyde + H2O + NADP+ ⇌ Gamma-glutamyl-gamma aminobutyric acid + 2 H+ + NADPH | cytosol | 1.2.1.- | WP_093148874.1 or WP_093158303.1 | -
Gamma-glutamyl-gamma-aminobutyric acid hydrolase | Gamma-glutamyl-gamma aminobutyric acid + H2O → 4-Aminobutanoate + L-Glutamate | cytosol | 3.5.1.94 | WP_093161174.1 | -
Gamma glutamyl putrescine synthase | ATP + L-Glutamate + Putrescine → ADP + Gamma-glutamyl-putrescine + H+ + Phosphate | cytosol | 6.3.1.11 | WP_093148151.1 | -
Gamma glutamyl putrescine oxidase | Gamma-glutamyl-putrescine + H2O + O2 → Gamma-glutamyl-gamma-butyraldehyde + Hydrogen peroxide + Ammonium | cytosol | - | WP_093148297.1 | -

Genes: WP_093162842.1, WP_093163684.1, WP_093158220.1, WP_093151144.1, WP_093156641.1, WP_093152557.1, WP_093157597.1, WP_093151517.1, WP_093155850.1, WP_093157609.1, WP_093156036.1, WP_093163338.1, WP_093155964.1, WP_068317732.1, WP_093148874.1, WP_093150145.1, WP_093152998.1, WP_093158303.1, WP_093160351.1, WP_093164226.1, WP_093148349.1, WP_093155810.1, WP_093159551.1, WP_093151541.1, WP_093151545.1, WP_093151941.1, WP_093150896.1, WP_093153316.1, WP_093155912.1, WP_093157725.1, WP_093148197.1, WP_093149574.1, WP_093154720.1, WP_093155029.1, WP_093158941.1, WP_093151854.1, WP_093147998.1, WP_093148202.1, WP_093164307.1, WP_093147995.1, WP_093153342.1, WP_093156513.1, WP_093162822.1, WP_093161302.1, WP_093162664.1, WP_093150148.1, WP_093157367.1, WP_093158610.1, WP_093165024.1, WP_093165043.1, WP_093152412.1, WP_093162718.1, WP_093151550.1, WP_093153304.1, WP_093155400.1, WP_093162807.1, WP_093149563.1, WP_093154078.1, WP_093147463.1, WP_093148005.1, WP_093161174.1, WP_093148297.1, WP_093148151.1, WP_093158438.1, WP_093153292.1, WP_093156562.1, WP_093159658.1, WP_093159722.1, WP_093159653.1, WP_093149861.1, WP_093163954.1, WP_093155830.1, WP_093164475.1, WP_093149079.1, WP_093164313.1, WP_093152985.1, WP_093147915.1, WP_093151278.1, WP_093152277.1, WP_093152507.1, WP_093157202.1, WP_093162813.1, WP_093156314.1, WP_093157211.1, WP_093147987.1, WP_093163613.1, WP_093162780.1, WP_093164015.1, WP_093155086.1, WP_093156316.1, WP_093156318.1, WP_093161859.1, WP_093161449.1, WP_093163906.1, WP_093162039.1, WP_093162042.1, WP_093161308.1, WP_093159528.1, WP_093155563.1, WP_093157664.1, WP_093164185.1, WP_093161454.1, WP_093155144.1, WP_093156615.1, WP_093156618.1, WP_093159604.1, WP_093164242.1, WP_093148513.1, WP_093147226.1, WP_093149006.1, WP_093149011.1, WP_093156722.1, WP_093153575.1, WP_093154258.1, WP_093157298.1, WP_093162772.1, WP_093149161.1, WP_093159556.1, WP_093161123.1, WP_093157634.1, WP_093152532.1, WP_093162695.1, WP_093153324.1, WP_093162677.1, WP_093153313.1, WP_093159185.1, WP_093155090.1, WP_093155941.1, WP_093157217.1, WP_093156311.1, WP_093164309.1, WP_093157149.1, WP_093152981.1, WP_093153286.1, WP_093156818.1, WP_093158224.1, WP_093158913.1, WP_093148490.1, WP_093151106.1, WP_093155759.1, WP_093160397.1, WP_093160448.1, WP_093161529.1, WP_093161820.1, WP_093161834.1, WP_093149559.1, WP_093153747.1, WP_093147452.1, WP_093147447.1, WP_093153257.1, WP_093155083.1, WP_093155262.1